Glycogen biosynthesis in Brenneria rubrifaciens

Class: Glycan biosynthesis. Proteins placed by automatic annotation (unreviewed entries).

Member: starch synthase (EC 2.4.1.21). Genes: glgA (EH207_15915, A0A4P8R2G1)
  [(1->4)-alpha-D-glucosyl](n) + ADP-alpha-D-glucose = [(1->4)-alpha-D-glucosyl](n+1) + ADP + H(+) [RHEA:18189]
Other members. Genes: glgB (EH207_15925, A0A4P8QZY8)
